L-valine biosynthesis in Thioclava atlantica

Class: Amino-acid biosynthesis. Proteins placed by automatic annotation (unreviewed entries).

Sub-pathway: L-valine from pyruvate
Step 1 of 4: acetolactate synthase (EC 2.2.1.6). Genes: ilvH (DW2_17190, A0A085TS77), DW2_17195 (A0A085TS78)
  2 pyruvate + H(+) = (2S)-2-acetolactate + CO2 [RHEA:25249]
Step 2 of 4: ketol-acid reductoisomerase (NADP(+)) (EC 1.1.1.86); ketol-acid reductoisomerase [NAD(P)(+)] (EC 1.1.1.383). Genes: ilvC (DW2_14190, A0A085TTW0)
  (2R)-2,3-dihydroxy-3-methylbutanoate + NADP(+) = (2S)-2-acetolactate + NADPH + H(+) [RHEA:22068]
  (2R,3R)-2,3-dihydroxy-3-methylpentanoate + NADP(+) = (S)-2-ethyl-2-hydroxy-3-oxobutanoate + NADPH + H(+) [RHEA:13493]
Step 3 of 4: dihydroxy-acid dehydratase (EC 4.2.1.9). Genes: ilvD (DW2_00460, A0A085U0T7)
  (2R,3R)-2,3-dihydroxy-3-methylpentanoate = (S)-3-methyl-2-oxopentanoate + H2O [RHEA:27694]
  (2R)-2,3-dihydroxy-3-methylbutanoate = 3-methyl-2-oxobutanoate + H2O [RHEA:24809]
Step 4 of 4: branched-chain-amino-acid transaminase (EC 2.6.1.42). Genes: ilvE (DW2_01520, A0A085U1E9)
  L-leucine + 2-oxoglutarate = 4-methyl-2-oxopentanoate + L-glutamate [RHEA:18321]
  L-valine + 2-oxoglutarate = 3-methyl-2-oxobutanoate + L-glutamate [RHEA:24813]
  L-isoleucine + 2-oxoglutarate = (S)-3-methyl-2-oxopentanoate + L-glutamate [RHEA:24801]
